Alpha-ribazole biosynthesis in Saccharothrix violaceirubra

Class: Nucleoside biosynthesis. Proteins placed by automatic annotation (unreviewed entries).

Sub-pathway: alpha-ribazole from 5,6-dimethylbenzimidazole
Step 1 of 2: nicotinate-nucleotide--dimethylbenzimidazole phosphoribosyltransferase (EC 2.4.2.21). Genes: cobT (F4559_005114, A0A7W7T9M1)
  5,6-dimethylbenzimidazole + nicotinate beta-D-ribonucleotide = alpha-ribazole 5'-phosphate + nicotinate + H(+) [RHEA:11196]
